Fatty acid beta-oxidation in Phyllobacterium sophorae

Class: Lipid metabolism. Proteins placed by automatic annotation (unreviewed entries).

Member: 3-hydroxyacyl-CoA dehydrogenase (EC 1.1.1.35). Genes: CU103_13830 (A0A2P7BCG7)
  a (3S)-3-hydroxyacyl-CoA + NAD(+) = a 3-oxoacyl-CoA + NADH + H(+) [RHEA:22432]
